Organism: Musa balbisiana. Proteins placed by automatic annotation (unreviewed entries).

Sub-pathway: pyruvate from L-alanine
Step 1 of 1: alanine transaminase (EC 2.6.1.2). Genes: C4D60_Mb02t09010 (A0A4S8I9B4), C4D60_Mb10t11660 (A0A4S8IX93), C4D60_Mb11t08310 (A0A4S8J533)
  L-alanine + 2-oxoglutarate = pyruvate + L-glutamate [RHEA:19453]
Step 1 of 1: alanine--glyoxylate transaminase (EC 2.6.1.44); glycine transaminase (EC 2.6.1.4). Genes: C4D60_Mb08t19260 (A0A4S8K4W0)
  glyoxylate + L-alanine = glycine + pyruvate [RHEA:24248]
  glycine + 2-oxoglutarate = glyoxylate + L-glutamate [RHEA:14089]

Pathway: L-alanine degradation via transaminase pathway (amino-acid degradation) in Musa balbisiana.
